A KEGG organism pathway
Organism: Parasphaerochaeta coccoides (Prokaryotes > Bacteria > Spirochaetota > Parasphaerochaeta)
Genes are placed on KEGG's reference pathway by orthology. The organism may not use every step.

[Reaction sequence 1]
(1) D-Glucuronate <=> D-Fructuronate (R01482, EC 5.3.1.12). Catalysed by glucuronate isomerase: Spico_0046.
(2) D-Fructuronate <=> D-Mannonate. D-Mannonate + NAD+ <=> D-Fructuronate + NADH + H+ (R02454, EC 1.1.1.57). Catalysed by fructuronate reductase: Spico_1183.
(3) D-Mannonate <=> 2-Dehydro-3-deoxy-D-gluconate. D-Mannonate <=> 2-Dehydro-3-deoxy-D-gluconate + H2O (R05606, EC 4.2.1.8). Catalysed by mannonate dehydratase: Spico_1185.
(4) 2-Dehydro-3-deoxy-D-gluconate <=> 2-Dehydro-3-deoxy-6-phospho-D-gluconate. ATP + 2-Dehydro-3-deoxy-D-gluconate <=> ADP + 2-Dehydro-3-deoxy-6-phospho-D-gluconate (R01541, EC 2.7.1.45). Catalysed by 2-dehydro-3-deoxygluconokinase: Spico_0042.
(5) 2-Dehydro-3-deoxy-6-phospho-D-gluconate <=> Pyruvate + D-Glyceraldehyde 3-phosphate. 2-Dehydro-3-deoxy-6-phospho-D-gluconate <=> D-Glyceraldehyde 3-phosphate + Pyruvate (R05605, EC 4.1.2.14). Catalysed by 2-dehydro-3-deoxyphosphogluconate aldolase / (4S)-4-hydroxy-2-oxoglutarate aldolase: Spico_0041.

[Reaction sequence 2]
(1) D-Galacturonate <=> D-Tagaturonate (R01983, EC 5.3.1.12). Catalysed by glucuronate isomerase: Spico_0046.
(2) D-Tagaturonate => D-Altronate. D-Altronate + NAD+ <=> D-Tagaturonate + NADH + H+ (R02555, EC 1.1.1.58). Catalysed by tagaturonate reductase: Spico_0048.
(3) D-Altronate => 2-Dehydro-3-deoxy-D-gluconate. D-Altronate <=> 2-Dehydro-3-deoxy-D-gluconate + H2O (R01540, EC 4.2.1.7). Catalysed by altronate hydrolase: Spico_0047.
(4) 2-Dehydro-3-deoxy-D-gluconate <=> 2-Dehydro-3-deoxy-6-phospho-D-gluconate. Reaction R01541 (Spico_0042), as in step 4 of reaction sequence 1.
(5) 2-Dehydro-3-deoxy-6-phospho-D-gluconate <=> Pyruvate + D-Glyceraldehyde 3-phosphate. Reaction R05605 (Spico_0041), as in step 5 of reaction sequence 1.

[Further reactions]
- D-Xylulose <=> D-Xylulose 5-phosphate. ATP + D-Xylulose <=> ADP + D-Xylulose 5-phosphate (R01639, EC 2.7.1.17). Catalysed by xylulokinase: Spico_0017, Spico_0155.
- Pectin => Pectate. Pectin + n H2O <=> n Methanol + Pectate (R02362, EC 3.1.1.11). Catalysed by pectinesterase: Spico_0157.
- Digalacturonate => D-Galacturonate. Digalacturonate + H2O <=> 2 D-Galacturonate (R07413, EC 3.2.1.67). Catalysed by galacturan 1,4-alpha-galacturonidase: Spico_1205.
- L-Xylulose <=> L-Xylulose 1-phosphate. ATP + L-Xylulose <=> ADP + L-Xylulose 1-phosphate (R01902, EC 2.7.1.5). Catalysed by rhamnulokinase: Spico_1647.
- D-Xylose <=> D-Xylulose (R01432, EC 5.3.1.5). Catalysed by xylose isomerase: Spico_0156, Spico_1261.
- 5-Dehydro-4-deoxy-D-glucuronate <=> (4S)-4,6-Dihydroxy-2,5-dioxohexanoate (R04383, EC 5.3.1.17). Catalysed by 4-deoxy-L-threo-5-hexosulose-uronate ketol-isomerase: Spico_1844.
- D-Ribulose 5-phosphate <=> D-Xylulose 5-phosphate (R01529, EC 5.1.3.1). Catalysed by ribulose-phosphate 3-epimerase: Spico_0606.
- D-Arabinose <=> D-Ribulose (R01577, EC 5.3.1.3). Catalysed by L-fucose/D-arabinose isomerase: Spico_1665.
- D-Ribulose 1-phosphate <=> Glycerone phosphate + Glycolaldehyde (R12696, EC 4.1.2.17). Catalysed by L-fuculose-phosphate aldolase: Spico_0120.
- L-Arabinose <=> L-Ribulose (R01761, EC 5.3.1.4). Catalysed by L-arabinose isomerase: Spico_0342.
- L-Ribulose 5-phosphate <=> D-Xylulose 5-phosphate (R05850, EC 5.1.3.4). Catalysed by L-ribulose-5-phosphate 4-epimerase: Spico_0343.

This pathway is Pentose and glucuronate interconversions - Parasphaerochaeta coccoides.
KEGG pathway scc00040
Class: Metabolism > Carbohydrate metabolism

[Modules complete in this genome]
- Glucuronate degradation, glucuronate => pyruvate + glyceraldehyde-3P (M00061)
- Galacturonate degradation, bacteria, galacturonate => pyruvate + glyceraldehyde-3P (M00631)
